Organism: Ananas comosus
Source: MapMan bin assignment (PLAZA 5.0)

Genes assigned to this bin (2):
- LOC109719166 (probable chalcone--flavonone isomerase 3)
- LOC109719641 (chalcone--flavonone isomerase)

MapMan bin: Secondary metabolism > phenolics > flavonoid biosynthesis > flavanones > chalcone isomerase
Identifier: 9.2.2.3.1
Parent bin: Secondary metabolism > phenolics > flavonoid biosynthesis > flavanones
